Gut microbiome atlas model msp_0111: Ubiquinone and other terpenoid-quinone biosynthesis
Organism: Faecalimonas umbilicata (metagenomic species pangenome msp_0111)
13 reactions.
The model file names no subsystems; reactions are grouped by the subsystem or pathway that their identifiers have in BiGG, VMH, KEGG or MetaCyc, so a group may be only a fragment of its pathway.

1. L-Tyrosine:2-oxoglutarate aminotransferase (rxn00527), EC 2.6.1.1, 2.6.1.1, 2.6.1.9, 2.6.1.5, 2.6.1.57, 2.6.1.9
   2-Oxoglutarate + L-Tyrosine ⇌ L-Glutamate + p-hydroxyphenylpyruvate  (cytosol)

2. 4-Hydroxyphenylpyruvate:oxygen oxidoreductase (rxn01827), EC 1.13.11.27
   O2 + p-hydroxyphenylpyruvate → CO2 + Homogentisate  (cytosol)

3. 2-octaprenyl-6-hydroxyphenol methylase (rxn03395), EC 2.1.1.64
   S-Adenosyl-L-methionine + 2-Octaprenyl-6-hydroxyphenol → S-Adenosyl-homocysteine + H+ + 2-Octaprenyl-6-methoxyphenol  (cytosol)

4. 3-demethylubiquinone-9 3-o-methyltransferase (rxn11946), EC 2.1.1.64
   S-Adenosyl-L-methionine + 2-Octaprenyl-3-methyl-5-hydroxy-6-methoxy-1,4-benzoquinone ⇌ S-Adenosyl-homocysteine + Ubiquinone-8  (cytosol)

5. S-adenosyl-L-methionine:3-polyprenylcatechol 1-O-methyltransferase (rxn14029), EC 2.1.1.-
   S-Adenosyl-L-methionine + 3-Polyprenylcatechol ⇌ S-Adenosyl-homocysteine + 2-Polyprenyl-6-methoxyphenol  (cytosol)

6. rxn03397, EC 2.1.1.-
   S-Adenosyl-L-methionine + 2-Octaprenyl-6-methoxy-1,4-benzoquinone → S-Adenosyl-homocysteine + H+ + 2-Octaprenyl-3-methyl-6-methoxy-1,4-benzoquinone  (cytosol)

7. rxn04674, EC 2.1.1.-
   S-Adenosyl-L-methionine + Demethylphylloquinone → S-Adenosyl-homocysteine + H+ + Vitamin K1  (cytosol)

8. S-adenosyl-L-methionine:gamma-tocopherol 5-O-methyltransferase (rxn05004), EC 2.1.1.95
   S-Adenosyl-L-methionine + gamma-Tocopherol → S-Adenosyl-homocysteine + H+ + Vitamin E  (cytosol)

9. rxn05024, EC 4.1.3.36
   H+ + Succinylbenzoyl-CoA → H2O + 1,4-Dihydroxy-2-naphthoyl-CoA  (cytosol)

10. s-adenosylmethione:2-demethylmenaquinol methyltransferase (rxn06831), EC 2.1.1.-
   S-Adenosyl-L-methionine + H+ + 2dmmq7 → S-Adenosyl-homocysteine + mql7  (cytosol)

11. rxn07335, EC 2.1.1.95
   S-Adenosyl-L-methionine + delta-Tocopherol → S-Adenosyl-homocysteine + H+ + beta-Tocopherol  (cytosol)

12. 2-succinyl-5-enolpyruvyl-6-hydroxy-3-cyclohexene-1-carboxylate (rxn11702), EC 2.2.1.9
   2-Oxoglutarate + H+ + Isochorismate → CO2 + 2-Succinyl-5-enolpyruvyl-6-hydroxy-3-cyclohexene-1-carboxylate  (cytosol)

13. 2-succinyl-6-hydroxy-2,4-cyclohexadiene-1-carboxylate synthase (rxn11703), EC 4.2.99.20
   2-Succinyl-5-enolpyruvyl-6-hydroxy-3-cyclohexene-1-carboxylate → Pyruvate + SHCHC  (cytosol)